MRPL18
Organism: Homo sapiens
Evidence: text mining, prediction, high-throughput screens or automatic expansion of pathway diagrams; not curated as such by hand
Identifier: Q9H0U6
Protein name: Large ribosomal subunit protein uL18m

Text-mined or predicted regulation:
E2F4 (Transcription factor E2F4) regulates transcription of MRPL18 [HTRIdb, PAZAR, DoRothEA confidence D; PMID 17531812]
Transcription factors without a cited paper, each regulates transcription of MRPL18: CEBPZ, TGIF2 [ReMap, DoRothEA confidence D]; ELF1, HSF1, PBX3, PPARGC1A [ENCODE-proximal]; ETS1, FOS, HNF4A, ZNF263 [PAZAR, DoRothEA confidence D]; NFYA, NFYB [ENCODE-proximal, ReMap, DoRothEA confidence D]